FAD biosynthesis in Sulfitobacter undariae

Class: Cofactor biosynthesis. Proteins placed by automatic annotation (unreviewed entries).

Sub-pathway: FAD from FMN
Step 1 of 1: FAD synthase (EC 2.7.7.2); riboflavin kinase (EC 2.7.1.26). Genes: GGR95_000885 (A0A7W6GZR4)
  FMN + ATP + H(+) = FAD + diphosphate [RHEA:17237]
  riboflavin + ATP = FMN + ADP + H(+) [RHEA:14357]
